RNA processing > mRNA sequestration > mRNA-binding regulatory factor (TZF)
Cenchrus purpureus, MapMan bin assignment (PLAZA 5.0)

Identifier: 16.8.2
Parent bin: RNA processing > mRNA sequestration

Genes assigned to this bin (18):
- GWHGAORA004157
- GWHGAORA004189
- GWHGAORA004451
- GWHGAORA005979
- GWHGAORA006587
- GWHGAORA006599
- GWHGAORA014012
- GWHGAORA014050
- GWHGAORA019297
- GWHGAORA033946
- GWHGAORA035241
- GWHGAORA038597
- GWHGAORA039135
- GWHGAORA039513
- GWHGAORA040996
- GWHGAORA049239
- GWHGAORA049898
- GWHGAORA051345
